Taurine biosynthesis in Falco tinnunculus

Class: Organosulfur biosynthesis. Proteins placed by automatic annotation (unreviewed entries).

Sub-pathway: hypotaurine from L-cysteine
Step 1 of 2: cysteine dioxygenase (EC 1.13.11.20). Genes: ENSFTIG00000006353.1 (A0A8C4XMY2)
  L-cysteine + O2 = 3-sulfino-L-alanine + H(+) [RHEA:20441]
